Pantothenate biosynthesis I

Organism: Musa acuminata
Source: Plant Reactome R-MAC-1119496; GO: pantothenate biosynthetic process (GO:0015940)

Inferred computationally, by protein orthology, from the curated rice pathway; names of forms and residue numbers follow that pathway's proteins.

Parent pathway: Cofactor biosyntheses

Steps, following the curated links (steps without a link are placed after those that make their inputs):

(1) Branched-chain amino acid aminotransferase
Equation: 2OG + L-Val => KIV + L-Glu
Takes place in: cytosol
Catalysed by: Homologues of aminotransferase domain containing protein (LOC_OS04G47190.1), branched-chain-amino-acid:2-oxoglutarate transaminase activity (EC 2.6.1.42)
Where:
  2OG = 2-oxoglutarate(2-)
  L-Val = L-valine zwitterion
  KIV = 3-methyl-2-oxobutanoate
  L-Glu = L-glutamate(1-)
  Homologues of aminotransferase domain containing protein (LOC_OS04G47190.1) = any of Ma03_g16070, Ma08_g04930
Follows, from another pathway: dihydroxy-acid dehydratase (in Valine biosynthesis)
Leads to: step 2

(2) 3-methyl-2-oxobutanoate hydroxymethyltransferase
Equation: 5,10-methylene-THF + KIV + H2O => 2-dehydropantoate + THF
Takes place in: cytosol
Catalysed by: Ma10_g14820, 3-methyl-2-oxobutanoate hydroxymethyltransferase activity (EC 2.1.2.11)
Where:
  5,10-methylene-THF = (6R)-5,10-methylenetetrahydrofolic acid
  2-dehydropantoate = 2-dehydropantoic acid
  THF = (6S)-5,6,7,8-tetrahydrofolate(2-)

(3) Pantoate--beta-alanine ligase
Equation: L-pantoate + b-Ala + ATP => PanK + PPi + AMP
Takes place in: cytosol
Catalysed by: Ma07_g02550, pantoate-beta-alanine ligase activity (EC 6.3.2.1)
Where:
  L-pantoate = (R)-pantoate
  b-Ala = beta-alanine zwitterion
  PanK = (R)-pantothenate
Leads on, in another pathway, to: Pantothenate kinase (in Pantothenate and coenzyme A biosynthesis III)

Participating genes (4): Ma03_g16070, Ma07_g02550, Ma08_g04930, Ma10_g14820